Organism: Saccharum spontaneum
Source: MapMan bin assignment (PLAZA 5.0)

Genes assigned to this bin (2):
- Sspon.01G0031540-1A
- Sspon.01G0031540-3D

MapMan bin: External stimuli response > light > red/far red light > phytochrome-mediated agravitropism > regulator (GIL1)
Identifier: 26.1.1.8.1
Parent bin: External stimuli response > light > red/far red light > phytochrome-mediated agravitropism
